KBase model GCF_000317065.1: Purine metabolism
Organism: Thalassoporum mexicanum PCC 7367
36 reactions and 55 genes.
The model file names no subsystems; reactions are grouped by the subsystem or pathway that their identifiers have in BiGG, VMH, KEGG or MetaCyc, so a group may be only a fragment of its pathway.

- H2O + Guanosine 3',5'-bis(diphosphate) → PPi + GDP in the cytosol. guanosine-3',5'-bis(diphosphate) 3'-diphosphohydrolase (EC 3.1.7.2), encoded by PSE7367_RS17760.
- ATP + AMP + H+ ⇌ 2 ADP in the cytosol. ATP:AMP phosphotransferase (EC 2.7.4.3), encoded by PSE7367_RS05410 and PSE7367_RS17770.
- H+ + 5'-Phosphoribosyl-4-carboxy-5-aminoimidazole → CO2 + AIR in the cytosol. 1-(5-Phospho-D-ribosyl)-5-amino-4-imidazolecarboxylate carboxy-lyase (EC 4.1.1.21), encoded by (PSE7367_RS01420 and PSE7367_RS01415) or PSE7367_RS01415 or PSE7367_RS01420.
- ATP + 5'-Phosphoribosylformylglycinamidine ⇌ ADP + Phosphate + H+ + AIR in the cytosol. 2-(Formamido)-N1-(5-phosphoribosyl)acetamidine cyclo-ligase (ADP-forming) (EC 6.3.3.1), encoded by PSE7367_RS08775.
- 5-Hydroxy-2-oxo-4-ureido-2,5-dihydro-1H-imidazole-5-carboxylate → CO2 + (R)-Allantoin in the cytosol. rxn04457, no gene assigned.
- PRPP + Adenine → PPi + AMP + H+ in the cytosol. AMP:diphosphate phospho-D-ribosyltransferase (EC 2.4.2.7, 2.4.2.8), encoded by PSE7367_RS03640.
- H2O + L-Glutamine + PRPP → PPi + L-Glutamate + H+ + 5-Phosphoribosylamine in the cytosol. 5-phosphoribosylamine:diphosphate phospho-alpha-D-ribosyltransferase (glutamate-amidating) (EC 2.4.2.14), encoded by PSE7367_RS14405.
- ATP + Glycine + 5-Phosphoribosylamine → ADP + Phosphate + H+ + GAR in the cytosol. 5-Phospho-D-ribosylamine:glycine ligase (ADP-forming) (EC 6.3.4.13), encoded by PSE7367_RS13465.
- 10-Formyltetrahydrofolate + GAR ⇌ H+ + Tetrahydrofolate + N-Formyl-GAR in the cytosol. 10-Formyltetrahydrofolate:5'-phosphoribosylglycinamide formyltransferase (EC 2.1.2.2), encoded by PSE7367_RS00265.
- 10-Formyltetrahydrofolate + AICAR ⇌ Tetrahydrofolate + FAICAR in the cytosol. 10-Formyltetrahydrofolate:5'-phosphoribosyl-5-amino-4-imidazolecarboxamide formyltransferase (EC 2.1.2.3), encoded by PSE7367_RS05030.
- H2O + IMP ⇌ FAICAR in the cytosol. IMP 1,2-hydrolase (decyclizing) (EC 2.1.2.3, 3.5.4.10), encoded by PSE7367_RS05030.
- H2O + ATP + L-Glutamine + N-Formyl-GAR → ADP + Phosphate + L-Glutamate + H+ + 5'-Phosphoribosylformylglycinamidine in the cytosol. 5'-Phosphoribosylformylglycinamide:L-glutamine amido-ligase (ADP-forming) (EC 6.3.5.3), encoded by PSE7367_RS17580 and PSE7367_RS06280 and PSE7367_RS17575.
- ATP + GDP ⇌ ADP + GTP in the cytosol. ATP:GDP phosphotransferase (EC 2.7.4.6), encoded by PSE7367_RS10880.
- GTP + L-Aspartate + IMP → Phosphate + GDP + 2 H+ + Adenylosuccinate in the cytosol. IMP:L-aspartate ligase (GDP-forming) (EC 6.3.4.4), encoded by PSE7367_RS11330.
- Adenylosuccinate ⇌ AMP + Fumarate in the cytosol. N6-(1,2-dicarboxyethyl)AMP AMP-lyase (fumarate-forming) (EC 4.3.2.2), encoded by PSE7367_RS14945.
- SAICAR ⇌ H+ + Fumarate + AICAR in the cytosol. 1-(5'-Phosphoribosyl)-5-amino-4-(N-succinocarboxamide)-imidazole AMP-lyase (EC 4.3.2.2), encoded by PSE7367_RS14945.
- ATP + H+ + dGMP ⇌ ADP + dGDP in the cytosol. ATP:(d)GMP phosphotransferase (EC 2.7.4.12, 2.7.4.8), encoded by PSE7367_RS17920.
- ATP + dGDP ⇌ ADP + dGTP in the cytosol. ATP:dGDP phosphotransferase (EC 2.7.4.6), encoded by PSE7367_RS10880.
- PRPP + Guanine → PPi + H+ + GMP in the cytosol. GMP:diphosphate 5-phospho-alpha-D-ribosyltransferase (EC 2.4.2.22, 2.4.2.7, 2.4.2.8), encoded by PSE7367_RS13590.
- ATP + H+ + GMP ⇌ ADP + GDP in the cytosol. ATP:GMP phosphotransferase (EC 2.7.4.8), encoded by PSE7367_RS17920.
- ATP + L-Aspartate + 5'-Phosphoribosyl-4-carboxy-5-aminoimidazole → ADP + Phosphate + H+ + SAICAR in the cytosol. 1-(5-Phosphoribosyl)-5-amino-4-carboxyimidazole:L-aspartate ligase (ADP-forming) (EC 6.3.2.6), encoded by PSE7367_RS05215.
- PRPP + XAN → PPi + H+ + XMP in the cytosol. XMP:pyrophosphate phosphoribosyltransferase (EC 2.4.2.22, 2.4.2.8), encoded by PSE7367_RS13590.
- H2O + ATP + L-Glutamine + XMP → PPi + AMP + L-Glutamate + 3 H+ + GMP in the cytosol. Xanthosine-5'-phosphate:L-glutamine amido-ligase (AMP-forming) (EC 6.3.5.2), encoded by PSE7367_RS12745.
- H2O + NAD + IMP ⇌ NADH + H+ + XMP in the cytosol. IMP:NAD+ oxidoreductase (EC 1.1.1.205), encoded by PSE7367_RS04785.
- ATP + IDP ⇌ ADP + ITP in the cytosol. ATP:IDP phosphotransferase (EC 2.7.4.6), encoded by PSE7367_RS10880.
- H2O + ADPribose → AMP + 2 H+ + ribose-5-phosphate in the cytosol. ADPribose ribophosphohydrolase (EC 3.6.1.-, 3.6.1.13, 3.6.1.21), encoded by PSE7367_RS10155 and PSE7367_RS02435 and PSE7367_RS05665.
- ATP + Sulfate ⇌ PPi + APS in the cytosol. ATP:sulfate adenylyltransferase (EC 2.7.7.4), encoded by PSE7367_RS15740.
- ATP + APS ⇌ ADP + 3-phosphoadenylylsulfate + H+ in the cytosol. ATP:adenylylsulfate 3'-phosphotransferase (EC 2.7.1.25), encoded by PSE7367_RS06680.
- ATP + GTP ⇌ AMP + 2 H+ + Guanosine 5'-triphosphate,3'-diphosphate in the cytosol. ATP:GTP 3'-diphosphotransferase (EC 2.7.6.5), encoded by PSE7367_RS17760.
- ATP → PPi + H+ + cAMP in the cytosol. ATP diphosphate-lyase (cyclizing; 3',5'-cyclic-AMP-forming) (EC 4.6.1.1), encoded by (PSE7367_RS02585 and PSE7367_RS18455 and PSE7367_RS01210 and PSE7367_RS20520 and PSE7367_RS03125 and PSE7367_RS18425 and PSE7367_RS20270 and PSE7367_RS05825 and PSE7367_RS05820 and PSE7367_RS15670 and PSE7367_RS20630 and PSE7367_RS20505 and PSE7367_RS05775 and PSE7367_RS20910 and PSE7367_RS10295 and PSE7367_RS01430 and PSE7367_RS16325 and PSE7367_RS08990 and PSE7367_RS02100 and PSE7367_RS00070 and PSE7367_RS20090) or (PSE7367_RS02585 and PSE7367_RS18455 and PSE7367_RS01210 and PSE7367_RS20520 and PSE7367_RS18425 and PSE7367_RS03125 and PSE7367_RS20270 and PSE7367_RS05825 and PSE7367_RS05820 and PSE7367_RS15670 and PSE7367_RS20630 and PSE7367_RS20505 and PSE7367_RS05775 and PSE7367_RS20910 and PSE7367_RS10295 and PSE7367_RS01430 and PSE7367_RS16325 and PSE7367_RS08990 and PSE7367_RS00070 and PSE7367_RS02100 and PSE7367_RS20090).
- H2O + 2 H+ + Urea → CO2 + 2 NH3 in the cytosol. Urea amidohydrolase (EC 3.5.1.5), encoded by (PSE7367_RS14835 and PSE7367_RS14850 and PSE7367_RS14845) or (PSE7367_RS00860 and PSE7367_RS14830 and PSE7367_RS00865 and PSE7367_RS16545).
- ATP + H+ + dAMP ⇌ ADP + dADP in the cytosol. ATP:dAMP phosphotransferase (EC 2.7.4.11, 2.7.4.3), encoded by PSE7367_RS05410 and PSE7367_RS17770.
- ATP + dADP ⇌ ADP + dATP in the cytosol. ATP:dADP phosphotransferase (EC 2.7.4.6), encoded by PSE7367_RS10880.
- GTP + trdrd → H2O + dGTP + trdox in the cytosol. 2'-Deoxyguanosine 5'-triphosphate:oxydized-thioredoxin 2'-oxidoreductase (EC 1.17.4.2), no gene assigned.
- ATP + Adenosine → ADP + AMP + H+ in the cytosol. ATP:adenosine 5'-phosphotransferase (EC 2.7.1.20, 2.7.1.74), no gene assigned.
- ATP + trdrd → H2O + dATP + trdox in the cytosol. 2'-Deoxyadenosine 5'-triphosphate:oxydized-thioredoxin 2'-oxidoreductase (EC 1.17.4.2), no gene assigned.